One subsystem of EMBL GEMs Desulfovibrio gracilis DSM 16080, a genome-scale metabolic model of Desulfovibrio gracilis DSM 16080: 9 reactions and 9 genes.
The model file names no subsystems; reactions are grouped by the subsystem or pathway that their identifiers have in BiGG, VMH, KEGG or MetaCyc, so a group may be only a fragment of its pathway.

reaction | equation | compartment | EC | gene rule | PMID
Alkaline phosphatase  Dihydroneopterin | 2-Amino-4-hydroxy-6-(erythro-1,2,3-trihydroxypropyl)dihydropteridine triphosphate + 3 H2O -> Dihydroneopterin + 2 H+ + 3 Phosphate | cytosol | 3.1.3.1 | WP_078716188.1 | -
Glycolaldehyde dehydrogenase | Glycolaldehyde + H2O + NAD+ -> Glycolate + 2 H+ + NADH | cytosol | 1.2.1.21 | WP_078718346.1 | -
2-amino-4-hydroxy-6-hydroxymethyldihydropteridine diphosphokinase | ATP + 2 Amino 4 hydroxy 6 hydroxymethyl 7 8 dihydropteridine -> AMP + H+ + 2 Amino 4 hydroxy 6 hydroxymethyl 7 8 dihydropteridine diphosphate | cytosol | - | WP_078716756.1 | -
Dihydropteroate synthase | 4-Aminobenzoate + 2 Amino 4 hydroxy 6 hydroxymethyl 7 8 dihydropteridine diphosphate -> Dihydropteroate + Diphosphate | cytosol | 2.5.1.15 | WP_078716647.1 or WP_078716756.1 | -
Methylenetetrahydrofolate dehydrogenase (NADP) | 5,10-Methylenetetrahydrofolate + NADP+ <-> 5,10-Methenyltetrahydrofolate + NADPH | cytosol | 1.5.1.5 | WP_078718352.1 | -
Methenyltetrahydrofolate cyclohydrolase | H2O + 5,10-Methenyltetrahydrofolate <-> 10-Formyltetrahydrofolate + H+ | cytosol | 3.5.4.9 | WP_078718352.1 | -
Formyltetrahydrofolate deformylase | 10-Formyltetrahydrofolate + H2O -> Formate + H+ + 5,6,7,8-Tetrahydrofolate | cytosol | 3.5.1.10 | WP_078716400.1 | -
Formate-tetrahydrofolate ligase | ATP + Formate + 5,6,7,8-Tetrahydrofolate -> 10-Formyltetrahydrofolate + ADP + Phosphate | cytosol | 6.3.4.3 | - | -
5 10 methylenetetrahydrofolatereductase  NADPH | 2 H+ + 5,10-Methylenetetrahydrofolate + NADPH -> 5-Methyltetrahydrofolate + NADP+ | cytosol | 1.5.1.20 | WP_078715855.1 or WP_078716450.1 or WP_078717888.1 | -

Genes: WP_078716188.1, WP_078716647.1, WP_078716756.1, WP_078716400.1, WP_078718346.1, WP_078718352.1, WP_078715855.1, WP_078716450.1, WP_078717888.1

Subsystem: Folate Metabolism